Organism: Brassica oleracea
Source: MapMan bin assignment (PLAZA 5.0)

Genes assigned to this bin (2):
- BolC8t49485H
- BolC2t12316H

MapMan bin: Protein modification > acetylation > N-terminal acetylase (NatD)
Identifier: 18.2.4
Parent bin: Protein modification > acetylation
